4 hydroxyphenylacetate catabolism in Pedobacter nyackensis DSM 19625
Subsystem of EMBL GEMs Pedobacter nyackensis DSM 19625, a genome-scale metabolic model of Pedobacter nyackensis DSM 19625. It holds 7 reactions and 2 genes.
The model file names no subsystems; reactions are grouped by the subsystem or pathway that their identifiers have in BiGG, VMH, KEGG or MetaCyc, so a group may be only a fragment of its pathway.

- FADH2 + O2 + 4-Hydroxyphenylacetate → FAD + H2O + 3-4-Dihydroxyphenylacetate in the cytosol. 4 hydroxyphenylacetate 3 monooxygenase FADH2 (EC 1.14.14.9), no gene assigned.
- O2 + 3-4-Dihydroxyphenylacetate → H+ + 2-Hydroxy-5-carboxymethylmuconate-Semialdehyde in the cytosol. 3 4 dihydroxyphenylacetate 2 3 dioxygenase (EC 1.13.11.15), no gene assigned.
- H2O + NAD+ + 2-Hydroxy-5-carboxymethylmuconate-Semialdehyde → 2 H+ + NADH + 5-Carboxymethyl-2-hydroxymuconate in the cytosol. 4 carboxy 2 hydroxymuconate 6 semialdehyde dehydrogenase (EC 1.2.1.60), no gene assigned.
- 5-Carboxymethyl-2-hydroxymuconate → 5-Carboxy-2-oxohept-3-enedioate in the cytosol. 5 carboxymethyl 2 hydroxymuconate delta isomerase (EC 5.3.3.10), encoded by WP_084289054.1.
- H+ + 5-Carboxy-2-oxohept-3-enedioate → CO2 + 2-Hydroxyhepta-2-4-dienedioate in the cytosol. 5 carboxy 2 oxohept 3 enedioate decarboxylation, encoded by WP_084290847.1.
- H2O + 2-Hydroxyhepta-2-4-dienedioate → 4-Hydroxy-2-ketopimelate in the cytosol. 2hh24dd hydratase, no gene assigned.
- 4-Hydroxy-2-ketopimelate → Pyruvate + Succinic semialdehyde in the cytosol. 4h2kpi Lyase (EC 4.1.2.52), no gene assigned.

Genes: WP_084289054.1, WP_084290847.1